Heme O biosynthesis in Salinimonas iocasae

Class: Porphyrin-containing compound metabolism. Proteins placed by automatic annotation (unreviewed entries).

Sub-pathway: heme O from protoheme
Step 1 of 1: heme o synthase (EC 2.5.1.141). Genes: cyoE (FBQ74_03455, A0A5B7YAB4), cyoE (FBQ74_16810, A0A5B7YIE1)
  heme b + (2E,6E)-farnesyl diphosphate + H2O = Fe(II)-heme o + diphosphate [RHEA:28070]
